MapMan bin: Nutrient uptake > nitrogen assimilation > ammonium assimilation > glutamine synthetase activities
Species: Medicago truncatula
Database: MapMan bin assignment (PLAZA 5.0)
Identifier: 25.1.4.1
Parent bin: Nutrient uptake > nitrogen assimilation > ammonium assimilation
Child terms with annotated genes: Nutrient uptake > nitrogen assimilation > ammonium assimilation > glutamine synthetase activities > cytosolic glutamine synthetase (GLN1) (3); Nutrient uptake > nitrogen assimilation > ammonium assimilation > glutamine synthetase activities > plastidial glutamine synthetase (GLN2) (2)

Nutrient uptake > nitrogen assimilation > ammonium assimilation > glutamine synthetase activities > cytosolic glutamine synthetase (GLN1) (3):
- Medtr3g065250
- Medtr5g077950
- Medtr6g071070

Nutrient uptake > nitrogen assimilation > ammonium assimilation > glutamine synthetase activities > plastidial glutamine synthetase (GLN2) (2):
Medtr2g021242, Medtr2g021255
